Organism: Polynucleobacter wuianus. Proteins placed by automatic annotation (unreviewed entries).

Member: anhydro-N-acetylmuramic acid kinase (EC 2.7.1.170). Genes: anmK (A8O14_10515, A0A191UIQ7)
  1,6-anhydro-N-acetyl-beta-muramate + ATP + H2O = N-acetyl-D-muramate 6-phosphate + ADP + H(+) [RHEA:24952]
Member: UDP-N-acetylmuramate L-alanyl-gamma-D-glutamyl-meso-2,6-diaminoheptanedioate ligase (EC 6.3.2.45). Genes: mpl (A8O14_01155, A0A191UD64)
  UDP-N-acetyl-alpha-D-muramate + L-alanyl-gamma-D-glutamyl-meso-2,6-diaminopimelate + ATP = UDP-N-acetyl-alpha-D-muramoyl-L-alanyl-gamma-D-glutamyl-meso-2,6-diaminopimelate + ADP + phosphate + H(+) [RHEA:29563]
Other members. Genes: nagZ (A8O14_02085, A0A191UD65)

Pathway: peptidoglycan recycling (cell wall biogenesis) in Polynucleobacter wuianus.
